A KEGG organism pathway
Organism: Umezawaea sp. Da 62-37 (Prokaryotes > Bacteria > Actinomycetota > Umezawaea)
The steps and any description are KEGG's general ones. This genome's genes are matched to them by orthology.

Reactions
* Perillyl aldehyde => Perillic acid. Perillyl aldehyde + H2O + NAD+ <=> Perillic acid + NADH + H+ (R06366, EC 1.2.1.3). Catalysed by aldehyde dehydrogenase (NAD+): RM788_21165.
* Limonene-1,2-epoxide => Limonene-1,2-diol. Limonene-1,2-epoxide + H2O <=> Limonene-1,2-diol (R05784, EC 3.3.2.8). Catalysed by limonene-1,2-epoxide hydrolase: RM788_03210.
* (4S)-Limonene-1,2-epoxide => (1R,2R,4S)-Limonene-1,2-diol. (4S)-Limonene-1,2-epoxide + H2O <=> (1R,2R,4S)-Limonene-1,2-diol (R09387, EC 3.3.2.8). Catalysed by limonene-1,2-epoxide hydrolase: RM788_03210.

This pathway is Limonene and pinene degradation - Umezawaea sp. Da 62-37.
KEGG pathway ume00903
Class: Metabolism > Metabolism of terpenoids and polyketides
